Organism: Fictibacillus enclensis. Proteins placed by automatic annotation (unreviewed entries).

Sub-pathway: N-formimidoyl-L-glutamate from L-histidine
Step 1 of 3: histidine ammonia-lyase (EC 4.3.1.3). Genes: hutH (AS030_00945, A0A0V8JAE0)
  L-histidine = trans-urocanate + NH4(+) [RHEA:21232]
Step 2 of 3: urocanate hydratase (EC 4.2.1.49). Genes: hutU (AS030_00950, A0A0V8JBF7)
  4-imidazolone-5-propanoate = trans-urocanate + H2O [RHEA:13101]
Step 3 of 3: imidazolonepropionase (EC 3.5.2.7). Genes: hutI (AS030_00955, A0A0V8JB22)
  4-imidazolone-5-propanoate + H2O = N-formimidoyl-L-glutamate [RHEA:23660]

Pathway: L-histidine degradation into L-glutamate (amino-acid degradation) in Fictibacillus enclensis.
